miR-214-5p (seed GCCUGUC)
Monodelphis domestica, TargetScanHuman 8.0

Members: mdo-miR-214-5p UGCCUGUCUACACUUGCUGUGC

Method: default predictions from seed matches in 3' UTRs; a lower score predicts stronger repression; sites lie in this species' sequence aligned to the human 3' UTR, and genes are matched by the human symbol

Cumulative weighted context++ score -0.4 or lower (8):
STARD4 C8orf46 CEP20 SOX4 TENM2 MGAT5 NXF1 ITGA7

Score from -0.4 to -0.2 (18):
AKT3, C5orf27, CEP41, DLGAP4, FAM169A, FOXP2, INO80, KLF12, MBNL1, NCOA2, ONECUT3, PITPNA, RBM24, RPS21, STK24, STK35, TMEM51, WASL

Score weaker than -0.2, or not scored (33):
SRGAP3 VTI1A AGO3 PAX8 SERTAD4 SRRD CXCR5 SEMA4C PDPK1 SNX11 ZG16 ARMC8 LRRN1 FLNB TOX PRP4K DRC8 ZFAND5 YY2 HOXA13 PPTC7 RORB URI1 GBX2 PDGFRA
TAF10 AFF1 NDUFB9 SNAP25 ZNF148 IRX5 FANCA ZNF207
